L-arginine biosynthesis in Thermocrinis albus DSM 14484

Class: Amino-acid biosynthesis. Proteins placed by automatic annotation (unreviewed entries).

Sub-pathway: N(2)-acetyl-L-ornithine from L-glutamate
Step 1 of 4: amino-acid N-acetyltransferase (EC 2.3.1.1); glutamate N-acetyltransferase (EC 2.3.1.35). Genes: argJ (Thal_0830, D3SL33)
  L-glutamate + acetyl-CoA = N-acetyl-L-glutamate + CoA + H(+) [RHEA:24292]
  N(2)-acetyl-L-ornithine + L-glutamate = N-acetyl-L-glutamate + L-ornithine [RHEA:15349]
Step 2 of 4: acetylglutamate kinase (EC 2.7.2.8). Genes: argB (Thal_0674, D3SQ70)
  N-acetyl-L-glutamate + ATP = N-acetyl-L-glutamyl 5-phosphate + ADP [RHEA:14629]
Step 3 of 4: N-acetyl-gamma-glutamyl-phosphate reductase (EC 1.2.1.38). Genes: argC (Thal_0487, D3SPN4)
  N-acetyl-L-glutamate 5-semialdehyde + phosphate + NADP(+) = N-acetyl-L-glutamyl 5-phosphate + NADPH + H(+) [RHEA:21588]
Step 4 of 4: acetylornithine transaminase (EC 2.6.1.11). Genes: argD (Thal_0276, D3SP24)
  N(2)-acetyl-L-ornithine + 2-oxoglutarate = N-acetyl-L-glutamate 5-semialdehyde + L-glutamate [RHEA:18049]

Sub-pathway: carbamoyl phosphate from bicarbonate
Step 1 of 1: carbamoyl-phosphate synthase (glutamine-hydrolyzing) (EC 6.3.5.5). Genes: carA (Thal_0850, D3SL53)
  hydrogencarbonate + L-glutamine + 2 ATP + H2O = carbamoyl phosphate + L-glutamate + 2 ADP + phosphate + 2 H(+) [RHEA:18633]
  L-glutamine + H2O = L-glutamate + NH4(+) [RHEA:15889]

Sub-pathway: L-arginine from L-ornithine and carbamoyl phosphate
Step 2 of 3: argininosuccinate synthase (EC 6.3.4.5). Genes: argG (Thal_0542, D3SPT9)
  L-citrulline + L-aspartate + ATP = 2-(N(omega)-L-arginino)succinate + AMP + diphosphate + H(+) [RHEA:10932]
Step 3 of 3: argininosuccinate lyase (EC 4.3.2.1). Genes: argH (Thal_0031, D3SND2)
  2-(N(omega)-L-arginino)succinate = fumarate + L-arginine [RHEA:24020]
